# Carbohydrate metabolism > starch metabolism > degradation > sugar translocation

Organism: Capsicum annuum
Source: MapMan bin assignment (PLAZA 5.0)

Carbohydrate metabolism > starch metabolism > degradation > sugar translocation > maltose transporter (MEX) (1):
- CAN.G2009.1

Identifier: 3.2.3.4
Parent bin: Carbohydrate metabolism > starch metabolism > degradation
Child terms with annotated genes: Carbohydrate metabolism > starch metabolism > degradation > sugar translocation > maltose transporter (MEX) (1)
